A KEGG organism pathway
Organism: Mycolicibacter sinensis (Prokaryotes > Bacteria > Actinomycetota > Mycolicibacter)
Projected from a reference pathway through KEGG orthologs, so not all of it need apply to this organism.

Reaction sequence 1
Step 1: Pyruvate => (S)-2-Acetolactate. (S)-2-Acetolactate + CO2 <=> 2 Pyruvate (R00226, EC 2.2.1.6). Catalysed by acetolactate synthase I/II/III large subunit: ilvG (JDM601_0734), ilvX (JDM601_1629), ilvB1 (JDM601_2722); acetolactate synthase I/III small subunit: ilvH (JDM601_2721).
Step 2: (S)-2-Acetolactate <=> 3-Hydroxy-3-methyl-2-oxobutanoic acid (R05071, EC 1.1.1.86). Catalysed by ketol-acid reductoisomerase: ilvC (JDM601_2720).
Step 3: 3-Hydroxy-3-methyl-2-oxobutanoic acid <=> (R)-2,3-Dihydroxy-3-methylbutanoate. (R)-2,3-Dihydroxy-3-methylbutanoate + NADP+ <=> 3-Hydroxy-3-methyl-2-oxobutanoic acid + NADPH + H+ (R04440, EC 1.1.1.86). Catalysed by ketol-acid reductoisomerase: ilvC.
Alternative to steps 2-3: (S)-2-Acetolactate => (R)-2,3-Dihydroxy-3-methylbutanoate. (R)-2,3-Dihydroxy-3-methylbutanoate + NADP+ <=> (S)-2-Acetolactate + NADPH + H+ (R04439, EC 1.1.1.86). Catalysed by ketol-acid reductoisomerase: ilvC.
Step 4: (R)-2,3-Dihydroxy-3-methylbutanoate => 3-Methyl-2-oxobutanoic acid. (R)-2,3-Dihydroxy-3-methylbutanoate <=> 3-Methyl-2-oxobutanoic acid + H2O (R04441, EC 4.2.1.9). Catalysed by dihydroxy-acid dehydratase: ilvD (JDM601_0156).
Step 5: 3-Methyl-2-oxobutanoic acid => L-Valine. L-Valine + 2-Oxoglutarate <=> 3-Methyl-2-oxobutanoic acid + L-Glutamate (R01214, EC 2.6.1.42). Catalysed by branched-chain amino acid aminotransferase: ilvE (JDM601_1693).
Step 6: New starting compound: 2-Oxobutanoate => (S)-2-Aceto-2-hydroxybutanoate. Pyruvate + 2-Oxobutanoate <=> (S)-2-Aceto-2-hydroxybutanoate + CO2 (R08648, EC 2.2.1.6). Catalysed by acetolactate synthase I/II/III large subunit: ilvG, ilvX, ilvB1; acetolactate synthase I/III small subunit: ilvH.
Step 7: (S)-2-Aceto-2-hydroxybutanoate <=> (R)-3-Hydroxy-3-methyl-2-oxopentanoate (R05069, EC 1.1.1.86). Catalysed by ketol-acid reductoisomerase: ilvC.
Step 8: (R)-3-Hydroxy-3-methyl-2-oxopentanoate <=> (R)-2,3-Dihydroxy-3-methylpentanoate. (R)-2,3-Dihydroxy-3-methylpentanoate + NADP+ <=> (R)-3-Hydroxy-3-methyl-2-oxopentanoate + NADPH + H+ (R05068, EC 1.1.1.86). Catalysed by ketol-acid reductoisomerase: ilvC.
Step 9: (R)-2,3-Dihydroxy-3-methylpentanoate => (S)-3-Methyl-2-oxopentanoic acid. (R)-2,3-Dihydroxy-3-methylpentanoate <=> (S)-3-Methyl-2-oxopentanoic acid + H2O (R05070, EC 4.2.1.9). Catalysed by dihydroxy-acid dehydratase: ilvD.
Step 10: (S)-3-Methyl-2-oxopentanoic acid => L-Isoleucine. L-Isoleucine + 2-Oxoglutarate <=> (S)-3-Methyl-2-oxopentanoic acid + L-Glutamate (R02199, EC 2.6.1.42). Catalysed by branched-chain amino acid aminotransferase: ilvE.

Reaction sequence 2
Step 1: 3-Methyl-2-oxobutanoic acid + Acetyl-CoA => alpha-Isopropylmalate. alpha-Isopropylmalate + CoA <=> Acetyl-CoA + 3-Methyl-2-oxobutanoic acid + H2O (R01213, EC 2.3.3.13). Catalysed by 2-isopropylmalate synthase: leuA (JDM601_3993).
Step 2: alpha-Isopropylmalate <=> (2R,3S)-3-Isopropylmalate. alpha-Isopropylmalate <=> 2-Isopropylmaleate + H2O (R03968, EC 4.2.1.33). Catalysed by 3-isopropylmalate/(R)-2-methylmalate dehydratase large subunit: leuC (JDM601_2691); 3-isopropylmalate/(R)-2-methylmalate dehydratase small subunit: leuD (JDM601_2690). Then: (2R,3S)-3-Isopropylmalate <=> 2-Isopropylmaleate + H2O (R04001, EC 4.2.1.33). Catalysed by 3-isopropylmalate/(R)-2-methylmalate dehydratase large subunit: leuC; 3-isopropylmalate/(R)-2-methylmalate dehydratase small subunit: leuD.
Step 3: (2R,3S)-3-Isopropylmalate => 4-Methyl-2-oxopentanoate. (2R,3S)-3-Isopropylmalate + NAD+ <=> (2S)-2-Isopropyl-3-oxosuccinate + NADH + H+ (R04426, EC 1.1.1.85). Catalysed by 3-isopropylmalate dehydrogenase: leuB (JDM601_2717). Then: 4-Methyl-2-oxopentanoate + CO2 <=> (2S)-2-Isopropyl-3-oxosuccinate (R01652). Non-enzymatic.

Reaction sequence 3 (genes listed for only part of it)
Step 1: Pyruvate => (R)-2-Methylmalate. Reaction R07399. No gene is listed for this step.
Step 2: (R)-2-Methylmalate => 2-Methylmaleate. (R)-2-Methylmalate <=> 2-Methylmaleate + H2O (R03896, EC 4.2.1.35). Catalysed by 3-isopropylmalate/(R)-2-methylmalate dehydratase large subunit: leuC; 3-isopropylmalate/(R)-2-methylmalate dehydratase small subunit: leuD.
Step 3: 2-Methylmaleate => D-erythro-3-Methylmalate. 2-Methylmaleate + H2O <=> D-erythro-3-Methylmalate (R03898, EC 4.2.1.35). Catalysed by 3-isopropylmalate/(R)-2-methylmalate dehydratase large subunit: leuC; 3-isopropylmalate/(R)-2-methylmalate dehydratase small subunit: leuD.
Step 4: D-erythro-3-Methylmalate => 2-Oxobutanoate. 2-Oxobutanoate + CO2 + NADH + H+ <=> D-erythro-3-Methylmalate + NAD+ (R00994, EC 1.1.1.85). Catalysed by 3-isopropylmalate dehydrogenase: leuB.

Further reactions
L-Threonine => 2-Oxobutanoate. L-Threonine <=> 2-Oxobutanoate + Ammonia (R00996, EC 4.3.1.19). Catalysed by threonine dehydratase: ilvA (JDM601_2169).
3-Methyl-2-oxobutanoic acid <=> L-Valine. L-Valine + Pyruvate <=> 3-Methyl-2-oxobutanoic acid + L-Alanine (R01215, EC 2.6.1.66). Catalysed by alanine-synthesizing transaminase: aspC (JDM601_0329).
L-Leucine <=> 4-Methyl-2-oxopentanoate. L-Leucine + 2-Oxoglutarate <=> 4-Methyl-2-oxopentanoate + L-Glutamate (R01090, EC 2.6.1.42). Catalysed by branched-chain amino acid aminotransferase: ilvE.

The pathway described above: Valine, leucine and isoleucine biosynthesis - Mycolicibacter sinensis
KEGG pathway mjd00290
Class: Metabolism > Amino acid metabolism

Modules complete in this genome
Valine/isoleucine biosynthesis, pyruvate => valine / 2-oxobutanoate => isoleucine (M00019)
Isoleucine biosynthesis, threonine => 2-oxobutanoate => isoleucine (M00570)
Leucine biosynthesis, 2-oxoisovalerate => 2-oxoisocaproate (M00432)
